DNA replication in Natrinema pallidum

Class: Genetic information processing. Proteins placed by automatic annotation (unreviewed entries).

Member: ribonucleoside-diphosphate reductase (EC 1.17.4.1). Genes: FGF80_17515 (A0A4P9TJH1)
  a 2'-deoxyribonucleoside 5'-diphosphate + [thioredoxin]-disulfide + H2O = a ribonucleoside 5'-diphosphate + [thioredoxin]-dithiol [RHEA:23252]
